NCAM1
Organism: Sus scrofa

Receptors in cell-cell communication lists:
CNTN1: listed by ConnectomeDB2025; inferred from the human pair; PMID 12139915
CNTN2: listed by ConnectomeDB2025; inferred from the human pair; PMID 12139915, 8663515
FGFR1: listed by ConnectomeDB2025; inferred from the human pair; PMID 12121226
FGFR2: listed by ConnectomeDB2025; inferred from the human pair; PMID 12121226
LOC100513863: listed by ConnectomeDB2025; inferred from the human pair; PMID 20203208
NCAM1: listed by ConnectomeDB2025; inferred from the human pair; PMID 15118102, 16510522
ROBO1: listed by ConnectomeDB2025; inferred from the human pair; PMID 16226035
ROBO3: listed by ConnectomeDB2025; inferred from the human pair; PMID 16226035